One subsystem of EMBL GEMs Thermanaeromonas toyohensis ToBE, a genome-scale metabolic model of Thermanaeromonas toyohensis ToBE: 3 reactions and 2 genes.
The model file names no subsystems; reactions are grouped by the subsystem or pathway that their identifiers have in BiGG, VMH, KEGG or MetaCyc, so a group may be only a fragment of its pathway.

reaction | equation | compartment | EC | gene rule | PMID
Dihydropyrimidinase (5,6-dihydrouracil) | 5,6-dihydrouracil + H2O => H+ + N-Carbamoyl-beta-alanine | cytosol | 3.5.2.2 | WP_084664834.1 | -
B-ureidopropionase | 2 H+ + H2O + N-Carbamoyl-beta-alanine => Beta-Alanine + CO2 + Ammonium | cytosol | 3.5.1.6 | - | -
Dihydrouracil dehydrogenase (NADP) | 5,6-dihydrouracil + NADP+ <=> H+ + NADPH + Uracil | cytosol | 1.3.1.2 | WP_084663788.1 | -

Genes: WP_084664834.1, WP_084663788.1

Subsystem: Pyrimidine catabolism